Organism: Halomonas fontilapidosi. Proteins placed by automatic annotation (unreviewed entries).

Member: chorismate lyase (EC 4.1.3.40). Genes: ubiC (FHR95_002171, A0A7W5DL72)
  chorismate = 4-hydroxybenzoate + pyruvate [RHEA:16505]
Member: 4-hydroxybenzoate polyprenyltransferase (EC 2.5.1.39). Genes: ubiA (FHR95_002170, A0A7W5DKG2)
  all-trans-octaprenyl diphosphate + 4-hydroxybenzoate = 4-hydroxy-3-(all-trans-octaprenyl)benzoate + diphosphate [RHEA:27782]
Member: 2-methoxy-6-polyprenyl-1,4-benzoquinol methylase (EC 2.1.1.201); demethylmenaquinone methyltransferase (EC 2.1.1.163). Genes: ubiE (FHR95_001369, A0A7W5GYN4)
  a 2-methoxy-6-(all-trans-polyprenyl)benzene-1,4-diol + S-adenosyl-L-methionine = a 5-methoxy-2-methyl-3-(all-trans-polyprenyl)benzene-1,4-diol + S-adenosyl-L-homocysteine + H(+) [RHEA:28286]
  a 2-demethylmenaquinol + S-adenosyl-L-methionine = a menaquinol + S-adenosyl-L-homocysteine + H(+) [RHEA:42640]
Member: 4-hydroxy-3-polyprenylbenzoate decarboxylase (EC 4.1.1.98). Genes: ubiD (FHR95_001387, A0A7W5DJP5)
  a 4-hydroxy-3-(all-trans-polyprenyl)benzoate + H(+) = a 2-(all-trans-polyprenyl)phenol + CO2 [RHEA:41680]
Member: 3-demethylubiquinol 3-O-methyltransferase (EC 2.1.1.64); 2-polyprenyl-6-hydroxyphenol methylase (EC 2.1.1.222). Genes: ubiG (FHR95_000148, A0A7W5DGS7)
  a 3-demethylubiquinol + S-adenosyl-L-methionine = a ubiquinol + S-adenosyl-L-homocysteine + H(+) [RHEA:44380]
  a 3-(all-trans-polyprenyl)benzene-1,2-diol + S-adenosyl-L-methionine = a 2-methoxy-6-(all-trans-polyprenyl)phenol + S-adenosyl-L-homocysteine + H(+) [RHEA:31411]
Member: 3-demethoxyubiquinol 3-hydroxylase (EC 1.14.99.60). Genes: coq7 (FHR95_001862, A0A7W5DK06)
  a 5-methoxy-2-methyl-3-(all-trans-polyprenyl)benzene-1,4-diol + AH2 + O2 = a 3-demethylubiquinol + A + H2O [RHEA:50908]
Other members. Genes: ubiB (FHR95_001371, A0A7W5DIZ9), ubiU (FHR95_001564, A0A7W5DJC5), FHR95_001648 (A0A7W5DK84), ubiK (FHR95_002039, A0A7W5DKA4), ubiT (FHR95_001559, A0A7W5DKB1), ubiV (FHR95_001563, A0A7W5DKT3), ubiJ (FHR95_001370, A0A7W5GZ53), FHR95_002093 (A0A7W5GZB8), FHR95_002092 (A0A7W5GZF9)

Pathway: ubiquinone biosynthesis (cofactor biosynthesis) in Halomonas fontilapidosi.
